Organism: Petunia x hybrida. Proteins placed by automatic annotation (unreviewed entries).

Other members. Genes: PSK1 (B6CNU6), PSK2 (B6CNU7), PSK3 (B6CNU8), PSK4 (B6CNU9), SSK1 (D3TVS8), SKP1-2 (D3TVT1)

Pathway: protein ubiquitination (protein modification) in Petunia x hybrida.
